AMP biosynthesis via de novo pathway in Amycolatopsis acidiphila

Class: Purine metabolism. Proteins placed by automatic annotation (unreviewed entries).

Sub-pathway: AMP from IMP
Step 1 of 2: adenylosuccinate synthase (EC 6.3.4.4). Genes: purA (FNH06_09975, A0A558AH00)
  IMP + L-aspartate + GTP = N(6)-(1,2-dicarboxyethyl)-AMP + GDP + phosphate + 2 H(+) [RHEA:15753]
Step 2 of 2: adenylosuccinate lyase (EC 4.3.2.2). Genes: FNH06_27765 (A0A558A2L6)
  (2S)-2-[5-amino-1-(5-phospho-beta-D-ribosyl)imidazole-4-carboxamido]succinate = 5-amino-1-(5-phospho-beta-D-ribosyl)imidazole-4-carboxamide + fumarate [RHEA:23920]
  N(6)-(1,2-dicarboxyethyl)-AMP = fumarate + AMP [RHEA:16853]
